Organism: Triticum dicoccoides
Source: MapMan bin assignment (PLAZA 5.0)

ATPase component SYD/BRM/MINU (4):
- TRIDC6AG004150
- LOC119324676 (probable ATP-dependent DNA helicase CHR12)
- LOC119364688 (probable ATP-dependent DNA helicase CHR12)
- TRIDC6BG005860

Component SWI3 (10):
TRIDC2AG049270, LOC119308139, TRIDC4BG015180, LOC119316497, LOC119364607, TRIDC4AG040890, TRIDC4AG034730, LOC119294869, TRIDC6BG029290, LOC119300766

Component SWP73 (2):
- LOC119354948 (SWI/SNF complex component SNF12 homolog)
- TRIDC2BG043710

Component ARP7 (2):
LOC119312067, LOC119303410

Component BSH (2):
TRIDC1AG011700, TRIDC1BG014480

MapMan bin: Chromatin organisation > nucleosome remodeling > SWI/SNF chromatin remodeling complexes > core modules
Identifier: 12.4.1.1
Parent bin: Chromatin organisation > nucleosome remodeling > SWI/SNF chromatin remodeling complexes
Child terms with annotated genes: Chromatin organisation > nucleosome remodeling > SWI/SNF chromatin remodeling complexes > core modules > ATPase component SYD/BRM/MINU (4); Chromatin organisation > nucleosome remodeling > SWI/SNF chromatin remodeling complexes > core modules > component SWI3 (10); Chromatin organisation > nucleosome remodeling > SWI/SNF chromatin remodeling complexes > core modules > component SWP73 (2); Chromatin organisation > nucleosome remodeling > SWI/SNF chromatin remodeling complexes > core modules > component ARP7 (2); Chromatin organisation > nucleosome remodeling > SWI/SNF chromatin remodeling complexes > core modules > component BSH (2)
